Lipopolysaccharide biosynthesis - Mangifera indica (mango)
KEGG pathway minc00540
Organism: Mangifera indica (mango) (Eukaryotes > Plants > Eudicots > Sumac family)
Derived from the reference map by orthology, which does not show that the pathway is active here.
Class: Metabolism > Glycan biosynthesis and metabolism

Lipopolysaccharide (LPS) is the major component of the outer membrane of Gram-negative bacteria consisting of three domains: a hydrophobic anchor called lipid A, a non-repeating core oligosaccharide (OS) and a repetitive glycan polymer called O-antigen or O-polysaccharide (O-PS). The enzymes for the biosynthesis of lipid A are well conserved among Gram-negative bacterial species. The core OS connecting lipid A with O-antigen is divided into inner and outer parts. Five core types, K-12 and R1-R4, are identified in Escherichia coli, with the common inner part composed of Kdo (ketodeoxyoctulosonic acid) and Hep (heptose) residues and the outer part made of various sugar residues. O-antigen is the most variable part used for serotyping of pathogenic Escherichia coli, where about 170 types are known. All three domains are involved in toxicity, pathogenicity, antimicrobial resistance and other activities.

KDO2-lipid A biosynthesis, Raetz pathway, LpxL-LpxM type (module M00060, partly present)
(1) UDP-N-acetyl-alpha-D-glucosamine => UDP-3-O-(3-hydroxytetradecanoyl)-N-acetylglucosamine. (3R)-3-Hydroxytetradecanoyl-[acyl-carrier protein] + UDP-N-acetyl-alpha-D-glucosamine <=> Acyl-carrier protein + UDP-3-O-(3-hydroxytetradecanoyl)-N-acetylglucosamine (R04567, EC 2.3.1.129). Catalysed by UDP-N-acetylglucosamine acyltransferase: 123200123, 123206862.
(2) UDP-3-O-(3-hydroxytetradecanoyl)-N-acetylglucosamine => UDP-3-O-(3-hydroxytetradecanoyl)-D-glucosamine. UDP-3-O-(3-hydroxytetradecanoyl)-N-acetylglucosamine + H2O <=> UDP-3-O-(3-hydroxytetradecanoyl)-D-glucosamine + Acetate (R04587, EC 3.5.1.108). Catalysed by UDP-3-O-[3-hydroxymyristoyl] N-acetylglucosamine deacetylase: 123215931, 123216235, 123216559.
(3) UDP-3-O-(3-hydroxytetradecanoyl)-D-glucosamine => UDP-2,3-bis(3-hydroxytetradecanoyl)glucosamine. UDP-3-O-(3-hydroxytetradecanoyl)-D-glucosamine + (3R)-3-Hydroxytetradecanoyl-[acyl-carrier protein] <=> UDP-2,3-bis(3-hydroxytetradecanoyl)glucosamine + Acyl-carrier protein (R04550, EC 2.3.1.191). Catalysed by UDP-3-O-[3-hydroxymyristoyl] glucosamine N-acyltransferase: 123192778.
(4) UDP-2,3-bis(3-hydroxytetradecanoyl)glucosamine => Lipid X. Reaction R04549. No gene is listed for this step.
(5) UDP-2,3-bis(3-hydroxytetradecanoyl)glucosamine + Lipid X => Lipid A disaccharide. UDP-2,3-bis(3-hydroxytetradecanoyl)glucosamine + Lipid X <=> UDP + Lipid A disaccharide (R04606, EC 2.4.1.182). Catalysed by lipid-A-disaccharide synthase: 123195837.
(6) Lipid A disaccharide => 2,3,2'3'-Tetrakis(3-hydroxytetradecanoyl)-D-glucosaminyl-1,6-beta-D-glucosamine 1,4'-bisphosphate. ATP + Lipid A disaccharide <=> ADP + 2,3,2'3'-Tetrakis(3-hydroxytetradecanoyl)-D-glucosaminyl-1,6-beta-D-glucosamine 1,4'-bisphosphate (R04657, EC 2.7.1.130). Catalysed by tetraacyldisaccharide 4'-kinase: 123207500, 123214710.
(7) 2,3,2'3'-Tetrakis(3-hydroxytetradecanoyl)-D-glucosaminyl-1,6-beta-D-glucosamine 1,4'-bisphosphate => 3-Deoxy-D-manno-octulosonyl-lipid IV(A). 2,3,2'3'-Tetrakis(3-hydroxytetradecanoyl)-D-glucosaminyl-1,6-beta-D-glucosamine 1,4'-bisphosphate + CMP-3-deoxy-D-manno-octulosonate <=> 3-Deoxy-D-manno-octulosonyl-lipid IV(A) + CMP (R04658, EC 2.4.99.12). Catalysed by 3-deoxy-D-manno-octulosonic-acid transferase: 123202401.
(8) 3-Deoxy-D-manno-octulosonyl-lipid IV(A) => KDO2-lipid IVA. 3-Deoxy-D-manno-octulosonyl-lipid IV(A) + CMP-3-deoxy-D-manno-octulosonate <=> KDO2-lipid IVA + CMP (R05074, EC 2.4.99.13). Catalysed by 3-deoxy-D-manno-octulosonic-acid transferase: 123202401.
(9) KDO2-lipid IVA => Lauroyl-KDO2-lipid IV(A). Reaction R05146. No gene is listed for this step.
(10) Lauroyl-KDO2-lipid IV(A) => KDO2-lipid A. Reaction R05075. No gene is listed for this step.

Further reactions
* 3-Deoxy-D-manno-octulosonyl-lipid IV(A) + CMP-3-deoxy-D-manno-octulosonate <=> Di[3-deoxy-D-manno-octulosonyl]-lipid IV(A) + CMP (R06285, EC 2.4.99.13). Catalysed by 3-deoxy-D-manno-octulosonic-acid transferase: 123202401.
